3-deoxy-D-manno-octulosonate biosynthesis in Methylophilales bacterium MBRS-H7

Class: Carbohydrate biosynthesis. Proteins placed by automatic annotation (unreviewed entries).

Sub-pathway: 3-deoxy-D-manno-octulosonate from D-ribulose 5-phosphate
Step 2 of 3: 3-deoxy-8-phosphooctulonate synthase (EC 2.5.1.55). Genes: kdsA (VI33_01025, A0A0H4J029)
  D-arabinose 5-phosphate + phosphoenolpyruvate + H2O = 3-deoxy-alpha-D-manno-2-octulosonate-8-phosphate + phosphate [RHEA:14053]
